L-cysteine biosynthesis in Balaenoptera musculus

Class: Amino-acid biosynthesis. Proteins placed by automatic annotation (unreviewed entries).

Sub-pathway: L-cysteine from L-homocysteine and L-serine
Step 1 of 2: cystathionine beta-synthase (EC 4.2.1.22). Genes: CBS (A0A8B8XBK3)
  L-homocysteine + L-serine = L,L-cystathionine + H2O [RHEA:10112]
Step 2 of 2: cystathionine gamma-lyase (EC 4.4.1.1); homocysteine desulfhydrase (EC 4.4.1.2). Genes: CTH (A0A8B8YJI8)
  L,L-cystathionine + H2O = 2-oxobutanoate + L-cysteine + NH4(+) [RHEA:14005]
  L-homoserine = 2-oxobutanoate + NH4(+) [RHEA:24923]
  L-homocysteine + H2O = 2-oxobutanoate + hydrogen sulfide + NH4(+) + H(+) [RHEA:14501]
  L-cysteine + H2O = hydrogen sulfide + pyruvate + NH4(+) + H(+) [RHEA:24931]
  L-selenocystathionine + H2O = L-selenocysteine + 2-oxobutanoate + NH4(+) [RHEA:31151]
Step 2 of 2: cystathionine gamma-lyase (EC 4.4.1.1); homocysteine desulfhydrase (EC 4.4.1.2). Genes: CTH (A0A8B8YBJ0)
  L,L-cystathionine + H2O = 2-oxobutanoate + L-cysteine + NH4(+) [RHEA:14005]
  L-homoserine = 2-oxobutanoate + NH4(+) [RHEA:24923]
  L-cysteine + H2O = hydrogen sulfide + pyruvate + NH4(+) + H(+) [RHEA:24931]
  L-homocysteine + H2O = 2-oxobutanoate + hydrogen sulfide + NH4(+) + H(+) [RHEA:14501]
  L-selenocystathionine + H2O = L-selenocysteine + 2-oxobutanoate + NH4(+) [RHEA:31151]
Step 2 of 2: cystathionine gamma-lyase (EC 4.4.1.1); homocysteine desulfhydrase (EC 4.4.1.2). Genes: CTH (A0A8C0HVF7)
  L,L-cystathionine + H2O = 2-oxobutanoate + L-cysteine + NH4(+) [RHEA:14005]
  L-cysteine + H2O = hydrogen sulfide + pyruvate + NH4(+) + H(+) [RHEA:24931]
  L-homocysteine + H2O = 2-oxobutanoate + hydrogen sulfide + NH4(+) + H(+) [RHEA:14501]
  L-homoserine = 2-oxobutanoate + NH4(+) [RHEA:24923]
  L-selenocystathionine + H2O = L-selenocysteine + 2-oxobutanoate + NH4(+) [RHEA:31151]
